Organism: Asparagus officinalis
Source: MapMan bin assignment (PLAZA 5.0)

Genes assigned to this bin (7):
evm.TU.AsparagusV1_03.2021.V1.1, evm.TU.AsparagusV1_03.2089.V1.1, evm.TU.AsparagusV1_03.2497.V1.1, evm.TU.AsparagusV1_04.1065.V1.1, evm.TU.AsparagusV1_06.1601.V1.1, evm.TU.AsparagusV1_06.254.V1.1, evm.TU.AsparagusV1_08.2632.V1.1

MapMan bin: RNA processing > organelle machinery > RNA modification > C-to-U RNA editing > RNA editing factor (ORRM)
Identifier: 16.11.3.3.2
Parent bin: RNA processing > organelle machinery > RNA modification > C-to-U RNA editing
